Lysine metabolism in Dysgonomonas mossii DSM 22836
Subsystem of AGORA2 Dysgonomonas mossii DSM 22836, a genome-scale metabolic model of Dysgonomonas mossii DSM 22836, version 2.01. It holds 5 reactions and 4 genes.

1. L,L-diaminopimelate aminotransferase (26DAPLLAT), EC 2.6.1.83
   LL-2,6-Diaminoheptanedioate + 2-Oxoglutarate <=> L-glutamate + H2O + H+ + 2,3,4,5-Tetrahydrodipicolinate  (cytosol)
   Genes: HMPREF9456_RS05385

2. diaminopimelate epimerase (DAPE), EC 5.1.1.7
   LL-2,6-Diaminoheptanedioate <=> meso-2,6-Diaminoheptanedioate  (cytosol)
   Genes: dapF

3. diaminopimelate decarboxylase (DAPDC), EC 4.1.1.20
   meso-2,6-Diaminoheptanedioate + H+ => CO2 + L-lysine  (cytosol)
   Genes: lysA

4. Lysine 2,3-aminomutase (EC 5.4.3.2) (LYSAM)
   L-lysine <=> (3S)-3,6-Diaminohexanoate  (cytosol)
   Genes: HMPREF9456_RS11050

5. L-2-Amino-6-oxopimelate conversion to 2,3,4,5-Tetrahydrodipicolinate (spontaneous) (L2A6ODs)
   L-2-Amino-6-oxopimelate => H2O + H+ + 2,3,4,5-Tetrahydrodipicolinate  (cytosol)